Nitrate reduction (assimilation) in Shewanella hanedai

Class: Nitrogen metabolism. Proteins placed by automatic annotation (unreviewed entries).

Member: nitrite reductase (cytochrome; ammonia-forming) (EC 1.7.2.2). Genes: nrfA (FN961_24480, A0A553JF94)
  6 Fe(III)-[cytochrome c] + NH4(+) + 2 H2O = 6 Fe(II)-[cytochrome c] + nitrite + 8 H(+) [RHEA:13089]
Other members. Genes: nirB (FN961_12330, A0A553JNR5)
